Pentose phosphate pathway in Hirschia baltica ATCC 49814

Class: Carbohydrate degradation. Proteins placed by automatic annotation (unreviewed entries).

Sub-pathway: D-ribose 5-phosphate from D-ribulose 5-phosphate (non-oxidative stage)
Step 1 of 1: ribose-5-phosphate isomerase (EC 5.3.1.6). Genes: rpiA (Hbal_1851, C6XK92)
  aldehydo-D-ribose 5-phosphate = D-ribulose 5-phosphate [RHEA:14657]

Sub-pathway: D-glyceraldehyde 3-phosphate and beta-D-fructose 6-phosphate from D-ribose 5-phosphate and D-xylulose 5-phosphate (non-oxidative stage)
Step 2 of 3: transaldolase (EC 2.2.1.2). Genes: tal (Hbal_2826, C6XQW8)
  D-sedoheptulose 7-phosphate + D-glyceraldehyde 3-phosphate = D-erythrose 4-phosphate + beta-D-fructose 6-phosphate [RHEA:17053]

Sub-pathway: D-ribulose 5-phosphate from D-glucose 6-phosphate (oxidative stage)
Step 1 of 3: glucose-6-phosphate dehydrogenase (NADP(+)) (EC 1.1.1.49); glucose-6-phosphate dehydrogenase [NAD(P)(+)] (EC 1.1.1.363). Genes: zwf (Hbal_1547, C6XJE0)
  D-glucose 6-phosphate + NADP(+) = 6-phospho-D-glucono-1,5-lactone + NADPH + H(+) [RHEA:15841]
Step 2 of 3: 6-phosphogluconolactonase (EC 3.1.1.31). Genes: pgl (Hbal_1357, C6XIV4)
  6-phospho-D-glucono-1,5-lactone + H2O = 6-phospho-D-gluconate + H(+) [RHEA:12556]
